Tyrosine Biosynthesis (PW401314)

Organism: Neisseria cinerea ATCC 14685
Category: Metabolic
Propagated by homology from PW000806

Summary
Tyrosine is one of the amino acid used in protein synthesis. The tyrosine biosynthesis pathways is connected with the chorismate biosynthesis pathway. Chorismate biosynthesis produce the chorismate, which can further be converted to prephenate by T-protein. Combined with cofactor, NAD, prephenate has been further converted to 4-Hydroxyphenylpyruvic acid by T-protein with generated NADH and carbon dioxide. Tyrosine aminotransferase catalyzes 4-Hydroxyphenylpyruvic acid to tyrosine, and also converts glutamic acid to oxoglutaric acid. Tyrosine will be further catalyzed into various molecules such as 2-iminoacetate, p-Cresol, 5'Deoxyadenosine and L-Methionine; or it will be exported from cell via the lysine exporter.

Proteins
Aminotransferase

Genes in the diagram
NEICINOT_03234, NEICINOT_04181, NEICINOT_04729, nth, NEICINOT_05123

Compounds and other labels in the diagram
2-iminoacetate; 4-Hydroxyphenylpyruvic acid; 5'-Deoxyadenosine; Carbon dioxide; Chorismate; Hydrogen Ion; L-Glutamic acid; L-Methionine; L-Tyrosine; NAD; NADH; NADP; NADPH; O-Phosphotyrosine; Oxoglutaric acid; p-Cresol; Phosphate; Prephenate; Protein; S-Adenosylmethionine; Water